One subsystem of EMBL GEMs Halomonas desiderata SP1, a genome-scale metabolic model of Halomonas desiderata SP1: 172 reactions and 121 genes (part 2 of 2).
The model file names no subsystems; reactions are grouped by the subsystem or pathway that their identifiers have in BiGG, VMH, KEGG or MetaCyc, so a group may be only a fragment of its pathway.

- ATP [cytosol] + H2O [cytosol] + 1,2-didodecanoyl-sn-glycerol 3-phosphate [cytosol] -> ADP [cytosol] + H+ [cytosol] + Phosphate [cytosol] + 1,2-didodecanoyl-sn-glycerol 3-phosphate [periplasm]. Phosphatidate transport via ABC system (n-C12:0, periplasm), encoded by WP_086510311.1 or C4S71_RS09860.
- ATP [cytosol] + H2O [cytosol] + 1,2-ditetradecanoyl-sn-glycerol 3-phosphate [cytosol] -> ADP [cytosol] + H+ [cytosol] + Phosphate [cytosol] + 1,2-ditetradecanoyl-sn-glycerol 3-phosphate [periplasm]. Phosphatidate transport via ABC system (n-C14:0, periplasm), encoded by WP_086510311.1 or C4S71_RS09860.
- ATP [cytosol] + H2O [cytosol] + 1,2-ditetradec-7-enoyl-sn-glycerol 3-phosphate [cytosol] -> ADP [cytosol] + H+ [cytosol] + Phosphate [cytosol] + 1,2-ditetradec-7-enoyl-sn-glycerol 3-phosphate [periplasm]. Phosphatidate transport via ABC system (n-C14:1, periplasm), encoded by WP_086510311.1 or C4S71_RS09860.
- ATP [cytosol] + H2O [cytosol] + 1,2-dihexadecanoyl-sn-glycerol 3-phosphate [cytosol] -> ADP [cytosol] + H+ [cytosol] + Phosphate [cytosol] + 1,2-dihexadecanoyl-sn-glycerol 3-phosphate [periplasm]. Phosphatidate transport via ABC system (n-C16:0, periplasm), encoded by WP_086510311.1 or C4S71_RS09860.
- ATP [cytosol] + H2O [cytosol] + 1,2-dihexadec-9-enoyl-sn-glycerol 3-phosphate [cytosol] -> ADP [cytosol] + H+ [cytosol] + Phosphate [cytosol] + 1,2-dihexadec-9-enoyl-sn-glycerol 3-phosphate [periplasm]. Phosphatidate transport via ABC system (n-C16:1, periplasm), encoded by WP_086510311.1 or C4S71_RS09860.
- ATP [cytosol] + H2O [cytosol] + 1,2-dioctadecanoyl-sn-glycerol 3-phosphate [cytosol] -> ADP [cytosol] + H+ [cytosol] + Phosphate [cytosol] + 1,2-dioctadecanoyl-sn-glycerol 3-phosphate [periplasm]. Phosphatidate transport via ABC system (n-C18:0, periplasm), encoded by WP_086510311.1 or C4S71_RS09860.
- ATP [cytosol] + H2O [cytosol] + 1,2-dioctadec-11-enoyl-sn-glycerol 3-phosphate [cytosol] -> ADP [cytosol] + H+ [cytosol] + Phosphate [cytosol] + 1,2-dioctadec-11-enoyl-sn-glycerol 3-phosphate [periplasm]. Phosphatidate transport via ABC system (n-C18:1, periplasm), encoded by WP_086510311.1 or C4S71_RS09860.
- Sodium [periplasm] + Phenylacetic acid [periplasm] <-> Sodium [cytosol] + Phenylacetic acid [cytosol]. Phenylacetic acid transport via sodium symport MSF, no gene assigned.
- ATP [cytosol] + H2O [cytosol] + Phosphatidylethanolamine (didodecanoyl, n-C12:0) [cytosol] -> ADP [cytosol] + H+ [cytosol] + Phosphate [cytosol] + Phosphatidylethanolamine (didodecanoyl, n-C12:0) [periplasm]. Phosphatidylethanolamine transport via ABC system (n-C12:0, periplasm), encoded by msbA or WP_086510311.1 or C4S71_RS09860.
- ATP [cytosol] + H2O [cytosol] + Phosphatidylethanolamine (ditetradecanoyl, n-C14:0) [cytosol] -> ADP [cytosol] + H+ [cytosol] + Phosphate [cytosol] + Phosphatidylethanolamine (ditetradecanoyl, n-C14:0) [periplasm]. Phosphatidylethanolamine transport via ABC system (n-C14:0, periplasm), encoded by WP_086510311.1 or C4S71_RS09860.
- ATP [cytosol] + H2O [cytosol] + Phosphatidylethanolamine (ditetradec-7-enoyl, n-C14:1) [cytosol] -> ADP [cytosol] + H+ [cytosol] + Phosphate [cytosol] + Phosphatidylethanolamine (ditetradec-7-enoyl, n-C14:1) [periplasm]. Phosphatidylethanolamine transport via ABC system (n-C14:1, periplasm), encoded by WP_086510311.1 or C4S71_RS09860.
- ATP [cytosol] + H2O [cytosol] + Phosphatidylethanolamine (dihexadecanoyl, n-C16:0) [cytosol] -> ADP [cytosol] + H+ [cytosol] + Phosphate [cytosol] + Phosphatidylethanolamine (dihexadecanoyl, n-C16:0) [periplasm]. Phosphatidylethanolamine transport via ABC system (n-C16:0, periplasm), encoded by msbA or WP_086510311.1 or C4S71_RS09860.
- ATP [cytosol] + H2O [cytosol] + Phosphatidylethanolamine (dihexadec-9enoyl, n-C16:1) [cytosol] -> ADP [cytosol] + H+ [cytosol] + Phosphate [cytosol] + Phosphatidylethanolamine (dihexadec-9enoyl, n-C16:1) [periplasm]. Phosphatidylethanolamine transport via ABC system (n-C16:1, periplasm), encoded by msbA or WP_086510311.1 or C4S71_RS09860.
- ATP [cytosol] + H2O [cytosol] + Phosphatidylethanolamine (dioctadecanoyl, n-C18:0) [cytosol] -> ADP [cytosol] + H+ [cytosol] + Phosphate [cytosol] + Phosphatidylethanolamine (dioctadecanoyl, n-C18:0) [periplasm]. Phosphatidylethanolamine transport via ABC system (n-C18:0, periplasm), encoded by msbA or WP_086510311.1 or C4S71_RS09860.
- ATP [cytosol] + H2O [cytosol] + Phosphatidylethanolamine (dioctadec-11-enoyl, n-C18:1) [cytosol] -> ADP [cytosol] + H+ [cytosol] + Phosphate [cytosol] + Phosphatidylethanolamine (dioctadec-11-enoyl, n-C18:1) [periplasm]. Phosphatidylethanolamine transport via ABC system (n-C18:1, periplasm), encoded by msbA or WP_086510311.1 or C4S71_RS09860.
- ATP [cytosol] + H2O [cytosol] + Phosphatidylglycerol (didodecanoyl, n-C12:0) [cytosol] -> ADP [cytosol] + H+ [cytosol] + Phosphate [cytosol] + Phosphatidylglycerol (didodecanoyl, n-C12:0) [periplasm]. Phosphatidylglycerol transport via ABC system (n-C12:0, periplasm), encoded by WP_086510311.1 or C4S71_RS09860.
- ATP [cytosol] + H2O [cytosol] + Phosphatidylglycerol (ditetradecanoyl, n-C14:0) [cytosol] -> ADP [cytosol] + H+ [cytosol] + Phosphate [cytosol] + Phosphatidylglycerol (ditetradecanoyl, n-C14:0) [periplasm]. Phosphatidylglycerol transport via ABC system (n-C14:0, periplasm), encoded by WP_086510311.1 or C4S71_RS09860.
- ATP [cytosol] + H2O [cytosol] + Phosphatidylglycerol (ditetradec-7-enoyl, n-C14:1) [cytosol] -> ADP [cytosol] + H+ [cytosol] + Phosphate [cytosol] + Phosphatidylglycerol (ditetradec-7-enoyl, n-C14:1) [periplasm]. Phosphatidylglycerol transport via ABC system (n-C14:1, periplasm), encoded by WP_086510311.1 or C4S71_RS09860.
- ATP [cytosol] + H2O [cytosol] + Phosphatidylglycerol (dihexadecanoyl, n-C16:0) [cytosol] -> ADP [cytosol] + H+ [cytosol] + Phosphate [cytosol] + Phosphatidylglycerol (dihexadecanoyl, n-C16:0) [periplasm]. Phosphatidylglycerol transport via ABC system (n-C16:0, periplasm), encoded by WP_086510311.1 or C4S71_RS09860.
- ATP [cytosol] + H2O [cytosol] + Phosphatidylglycerol (dihexadec-9-enoyl, n-C16:1) [cytosol] -> ADP [cytosol] + H+ [cytosol] + Phosphate [cytosol] + Phosphatidylglycerol (dihexadec-9-enoyl, n-C16:1) [periplasm]. Phosphatidylglycerol transport via ABC system (n-C16:1, periplasm), encoded by WP_086510311.1 or C4S71_RS09860.
- ATP [cytosol] + H2O [cytosol] + Phosphatidylglycerol (dioctadecanoyl, n-C18:0) [cytosol] -> ADP [cytosol] + H+ [cytosol] + Phosphate [cytosol] + Phosphatidylglycerol (dioctadecanoyl, n-C18:0) [periplasm]. Phosphatidylglycerol transport via ABC system (n-C18:0, periplasm), encoded by WP_086510311.1 or C4S71_RS09860.
- ATP [cytosol] + H2O [cytosol] + Phosphatidylglycerol (dioctadec-11-enoyl, n-C18:1) [cytosol] -> ADP [cytosol] + H+ [cytosol] + Phosphate [cytosol] + Phosphatidylglycerol (dioctadec-11-enoyl, n-C18:1) [periplasm]. Phosphatidylglycerol transport via ABC system (n-C18:1, periplasm), encoded by WP_086510311.1 or C4S71_RS09860.
- ATP [cytosol] + H2O [cytosol] + Phosphatidylglycerophosphate (didodecanoyl, n-C12:0) [cytosol] -> ADP [cytosol] + H+ [cytosol] + Phosphate [cytosol] + Phosphatidylglycerophosphate (didodecanoyl, n-C12:0) [periplasm]. Phosphatidylglycerophosphate transport via ABC system (n-C12:0, periplasm), encoded by msbA or WP_086510311.1 or C4S71_RS09860.
- ATP [cytosol] + H2O [cytosol] + Phosphatidylglycerophosphate (ditetradecanoyl, n-C14:0) [cytosol] -> ADP [cytosol] + H+ [cytosol] + Phosphate [cytosol] + Phosphatidylglycerophosphate (ditetradecanoyl, n-C14:0) [periplasm]. Phosphatidylglycerophosphate transport via ABC system (n-C14:0, periplasm), encoded by WP_086510311.1 or C4S71_RS09860.
- ATP [cytosol] + H2O [cytosol] + Phosphatidylglycerophosphate (ditetradec-7-enoyl, n-C14:1) [cytosol] -> ADP [cytosol] + H+ [cytosol] + Phosphate [cytosol] + Phosphatidylglycerophosphate (ditetradec-7-enoyl, n-C14:1) [periplasm]. Phosphatidylglycerophosphate transport via ABC system (n-C14:1, periplasm), encoded by WP_086510311.1 or C4S71_RS09860.
- ATP [cytosol] + H2O [cytosol] + Phosphatidylglycerophosphate (dihexadecanoyl, n-C16:0) [cytosol] -> ADP [cytosol] + H+ [cytosol] + Phosphate [cytosol] + Phosphatidylglycerophosphate (dihexadecanoyl, n-C16:0) [periplasm]. Phosphatidylglycerophosphate transport via ABC system (n-C16:0, periplasm), encoded by msbA or WP_086510311.1 or C4S71_RS09860.
- ATP [cytosol] + H2O [cytosol] + Phosphatidylglycerophosphate (dihexadec-9-enoyl, n-C16:1) [cytosol] -> ADP [cytosol] + H+ [cytosol] + Phosphate [cytosol] + Phosphatidylglycerophosphate (dihexadec-9-enoyl, n-C16:1) [periplasm]. Phosphatidylglycerophosphate transport via ABC system (n-C16:1, periplasm), encoded by msbA or WP_086510311.1 or C4S71_RS09860.
- ATP [cytosol] + H2O [cytosol] + Phosphatidylglycerophosphate (dioctadecanoyl, n-C18:0) [cytosol] -> ADP [cytosol] + H+ [cytosol] + Phosphate [cytosol] + Phosphatidylglycerophosphate (dioctadecanoyl, n-C18:0) [periplasm]. Phosphatidylglycerophosphate transport via ABC system (n-C18:0, periplasm), encoded by msbA or WP_086510311.1 or C4S71_RS09860.
- ATP [cytosol] + H2O [cytosol] + Phosphatidylglycerophosphate (dioctadec-11-enoyl, n-C18:1) [cytosol] -> ADP [cytosol] + H+ [cytosol] + Phosphate [cytosol] + Phosphatidylglycerophosphate (dioctadec-11-enoyl, n-C18:1) [periplasm]. Phosphatidylglycerophosphate transport via ABC system (n-C18:1, periplasm), encoded by msbA or WP_086510311.1 or C4S71_RS09860.
- ATP [cytosol] + H2O [cytosol] + Protoheme [cytosol] -> ADP [cytosol] + H+ [cytosol] + Phosphate [cytosol] + Protoheme [periplasm]. Protoheme transport via ABC system (periplasm) (EC 3.6.3.41), encoded by (secD and yajC and WP_086508140.1) or (C4S71_RS18445 and ccmA and WP_086509293.1).
- H+ [periplasm] + L-Phenylalanine [periplasm] <-> H+ [cytosol] + L-Phenylalanine [cytosol]. L-phenylalanine reversible transport via proton symport (periplasm), encoded by WP_086510427.1.
- Sodium [periplasm] + (R)-Pantothenate [periplasm] -> Sodium [cytosol] + (R)-Pantothenate [cytosol]. Pantothenate sodium symporter (periplasm), encoded by WP_086510867.1.
- H+ [periplasm] + Propionate (n-C3:0) [periplasm] -> H+ [cytosol] + Propionate (n-C3:0) [cytosol]. H+/Propionate symporter (periplasm), encoded by C4S71_RS07130.
- Sodium [periplasm] + Propionate (n-C3:0) [periplasm] -> Sodium [cytosol] + Propionate (n-C3:0) [cytosol]. Na+/Propionate symporter (periplasm), encoded by C4S71_RS07130 or putP.
- ATP [cytosol] + H2O [cytosol] + L-Proline [periplasm] -> ADP [cytosol] + H+ [cytosol] + Phosphate [cytosol] + L-Proline [cytosol]. L-proline transport via ABC system (periplasm), encoded by WP_086509147.1 and C4S71_RS18805 and C4S71_RS18800 and WP_086509151.1.
- ATP [cytosol] + H2O [cytosol] + L-Prolinylglycine [periplasm] -> ADP [cytosol] + H+ [cytosol] + Phosphate [cytosol] + L-Prolinylglycine [cytosol]. L-Prolinylglycine (Pro-Gly) transport via ABC system (periplasm), encoded by C4S71_RS05350 and WP_086509536.1 and WP_086509537.1 and WP_086509709.1 and WP_086509750.1.
- Sodium [periplasm] + L-Proline [periplasm] -> Sodium [cytosol] + L-Proline [cytosol]. Na+/Proline-L symporter (periplasm), encoded by putP.
- ATP [cytosol] + H2O [cytosol] + Putrescine [periplasm] -> ADP [cytosol] + H+ [cytosol] + Phosphate [cytosol] + Putrescine [cytosol]. Putrescine transport via ABC system (periplasm) (EC 3.6.3.31), encoded by C4S71_RS19645 or (WP_086509870.1 and C4S71_RS02815 and WP_086509876.1 and WP_086509877.1) or (C4S71_RS02815 and WP_086509876.1 and WP_086509877.1 and WP_086509878.1) or (C4S71_RS02815 and WP_086509876.1 and WP_086509878.1 and WP_086510067.1) or (C4S71_RS02815 and WP_086509876.1 and WP_086509878.1 and WP_086510882.1) or (C4S71_RS02815 and WP_086509876.1 and WP_086510882.1 and C4S71_RS09765) or (C4S71_RS19640 and WP_086511999.1 and WP_086512000.1 and C4S71_RS19645).
- Pyridoxamine [periplasm] -> Pyridoxamine [cytosol]. Pyridoxamine import, no gene assigned.
- Pyridoxine [periplasm] -> Pyridoxine [cytosol]. Pyridoxine import, no gene assigned.
- Sodium [periplasm] + Pyruvate [periplasm] -> Sodium [cytosol] + Pyruvate [cytosol]. Pyruvate transport via sodium symport, encoded by C4S71_RS07130.
- ATP [cytosol] + H2O [cytosol] + Salmochelin-S4 [cytosol] -> ADP [cytosol] + H+ [cytosol] + Phosphate [cytosol] + Salmochelin-S4 [periplasm]. Salmochelin S4 transport via ABC system periplasm, encoded by C4S71_RS09860.
- ATP [cytosol] + H2O [cytosol] + Spermidine [periplasm] -> ADP [cytosol] + H+ [cytosol] + Phosphate [cytosol] + Spermidine [cytosol]. Spermidine transport via ABC system (periplasm) (EC 3.6.3.31), encoded by C4S71_RS19640 and WP_086511999.1 and WP_086512000.1 and C4S71_RS19645.
- Succinate [cytosol] + L-tartrate [periplasm] <-> L-tartrate [cytosol] + Succinate [periplasm]. Tartrate/succinate antiporter (periplasm), encoded by C4S71_RS19515.
- 3 H+ [periplasm] + D-tartrate [periplasm] -> 3 H+ [cytosol] + D-tartrate [cytosol]. D-tartrate transport via proton symport (3 H) (periplasm), no gene assigned.
- ATP [cytosol] + H2O [cytosol] + Taurine [periplasm] -> ADP [cytosol] + H+ [cytosol] + Phosphate [cytosol] + Taurine [cytosol]. Taurine transport via ABC system (periplasm) (EC 3.6.3.36), encoded by (C4S71_RS10150 and WP_086509554.1 and WP_086510490.1) or (phnD and WP_086509554.1 and WP_086509562.1).
- ATP [cytosol] + H2O [cytosol] + Thiamin [periplasm] -> ADP [cytosol] + H+ [cytosol] + Phosphate [cytosol] + Thiamin [cytosol]. Thiamine transport via ABC system (periplasm), no gene assigned.
- L-Threonine [cytosol] + H+ [periplasm] -> H+ [cytosol] + L-Threonine [periplasm]. L-threonine efflux transport via proton antiport (periplasm), encoded by WP_086508246.1 or WP_086511510.1.
- Phosphoenolpyruvate [cytosol] + Trehalose [periplasm] -> Pyruvate [cytosol] + Alpha,alpha'-Trehalose 6-phosphate [cytosol]. Trehalose transport via PEP:Pyr PTS (periplasm) (EC 2.7.1.69), no gene assigned.
- H+ [periplasm] + L-Tryptophan [periplasm] <-> H+ [cytosol] + L-Tryptophan [cytosol]. L-tryptophan reversible transport via proton symport (periplasm), encoded by WP_086510427.1.
- H+ [periplasm] + L-Tyrosine [periplasm] <-> H+ [cytosol] + L-Tyrosine [cytosol]. L-tyrosine reversible transport via proton symport (periplasm), encoded by WP_086510427.1.
- ATP [cytosol] + H2O [cytosol] + L-Valine [periplasm] -> ADP [cytosol] + H+ [cytosol] + Phosphate [cytosol] + L-Valine [cytosol]. L-valine transport via ABC system (periplasm), encoded by WP_086509147.1 and C4S71_RS18805 and C4S71_RS18800 and WP_086509151.1.
- H+ [periplasm] + Vanillate [periplasm] <-> H+ [cytosol] + Vanillate [cytosol]. Vanillateproton symport transport, no gene assigned.
- H+ [periplasm] + D-Xylose [periplasm] -> H+ [cytosol] + D-Xylose [cytosol]. D-xylose transport in via proton symport (periplasm), no gene assigned.
- H+ [periplasm] + L-Xylulose [periplasm] -> H+ [cytosol] + L-Xylulose [cytosol]. L-xylulose transport in via proton symport (periplasm), encoded by C4S71_RS22050 and C4S71_RS00900 and WP_086510338.1.
- Zinc [cytosol] + H+ [periplasm] + Potassium [periplasm] -> H+ [cytosol] + Potassium [cytosol] + Zinc [periplasm]. Zinc transport out via antiport (periplasm), encoded by C4S71_RS20275 and C4S71_RS18265 and WP_086511140.1 and WP_086511505.1.
- ATP [cytosol] + H2O [cytosol] + L-Arabinose [periplasm] -> ADP [cytosol] + L-Arabinose [cytosol] + H+ [cytosol] + Phosphate [cytosol]. L-arabinose transport via ABC system (periplasm) (EC 3.6.3.17), encoded by C4S71_RS09280 and WP_086510989.1 and WP_086510990.1.
- L-Arabinose [periplasm] + H+ [periplasm] <-> L-Arabinose [cytosol] + H+ [cytosol]. L-arabinose transport via proton symport (periplasm), encoded by WP_086511473.1.
- L-Arabinose [cytosol] + H+ [periplasm] -> H+ [cytosol] + L-Arabinose [periplasm]. L-arabinose transport via proton antiport (periplasm), encoded by WP_086511076.1 or WP_086511476.1.
- ATP [cytosol] + H2O [cytosol] + L-Arginine [periplasm] -> ADP [cytosol] + L-Arginine [cytosol] + H+ [cytosol] + Phosphate [cytosol]. L-arginine transport via ABC system (periplasm) (EC 3.6.3.21), encoded by (C4S71_RS06400 and C4S71_RS06410 and C4S71_RS06415 and WP_086508348.1) or (WP_086509147.1 and C4S71_RS18805 and C4S71_RS18800 and WP_086509151.1).
- L-Arginine [cytosol] + H+ [periplasm] -> H+ [cytosol] + L-Arginine [periplasm]. L-arginine transport out via proton antiport (cytoplasm to periplasm), encoded by WP_086511964.1.
- H+ [periplasm] + Arsenate [periplasm] <-> Arsenate [cytosol] + H+ [cytosol]. Arsenate reversible transport via symport (periplasm), no gene assigned.
- Arsenate [cytosol] + Sodium [periplasm] -> Sodium [cytosol] + Arsenate [periplasm]. Arsenate transporter via sodium antiport (periplasm), encoded by WP_086508406.1.
- ATP [cytosol] + L-Cysteine [cytosol] + H2O [cytosol] -> ADP [cytosol] + H+ [cytosol] + Phosphate [cytosol] + L-Cysteine [periplasm]. L-cysteine export via ABC system (cytoplasm to periplasm) (EC 3.6.3.21), encoded by (WP_086510045.1 and WP_086511704.1) or (WP_086511703.1 and WP_086511704.1).
- ATP [cytosol] + H2O [cytosol] + L-Cysteine [periplasm] -> ADP [cytosol] + L-Cysteine [cytosol] + H+ [cytosol] + Phosphate [cytosol]. L-cysteine uptake via ABC system (periplasm) (EC 3.6.3.21), encoded by WP_086508439.1 and WP_086508440.1 and WP_086508441.1.
- L-Cysteine [cytosol] -> L-Cysteine [periplasm]. L-cysteine export via facilitated transport, encoded by WP_086508271.1 or C4S71_RS11365 or WP_086510350.1 or C4S71_RS22160.
- ATP [cytosol] + H2O [cytosol] + D Arabinose [periplasm] -> ADP [cytosol] + H+ [cytosol] + Phosphate [cytosol] + D Arabinose [cytosol]. D-arabinose transport via ABC system (periplasm), encoded by (WP_086509808.1 and C4S71_RS09280 and WP_086510990.1) or (C4S71_RS09280 and WP_086510989.1 and WP_086510990.1).
- H+ [periplasm] + D Arabinose [cytosol] -> H+ [cytosol] + D Arabinose [periplasm]. D-arabinose transport via proton antiport (periplasm), encoded by WP_086509382.1 or WP_086511476.1.
- H+ [periplasm] + D Arabinose [periplasm] -> H+ [cytosol] + D Arabinose [cytosol]. D-arabinose transport via proton symport (periplasm), encoded by WP_086511473.1.
- GTP [cytosol] + H2O [cytosol] + Fe2+ [periplasm] -> Fe2+ [cytosol] + GDP [cytosol] + H+ [cytosol] + Phosphate [cytosol]. Iron (II) transport via ABC system (GTP) (periplasm), encoded by WP_086509890.1.
- Fe2+ [cytosol] + H+ [periplasm] + Potassium [periplasm] -> H+ [cytosol] + Potassium [cytosol] + Fe2+ [periplasm]. Iron(II) transport out via antiport (periplasm), encoded by C4S71_RS20275 and C4S71_RS18265 and WP_086511140.1 and WP_086511505.1.
- ATP [cytosol] + Reduced glutathione [cytosol] + H2O [cytosol] -> ADP [cytosol] + H+ [cytosol] + Phosphate [cytosol] + Reduced glutathione [periplasm]. Glutathione export via ABC system (cytoplasm to periplasm), encoded by (WP_086510045.1 and WP_086511704.1) or (WP_086511703.1 and WP_086511704.1).
- ATP [cytosol] + H2O [cytosol] + Reduced glutathione [periplasm] -> ADP [cytosol] + Reduced glutathione [cytosol] + H+ [cytosol] + Phosphate [cytosol]. Reduced glutathione via ABC system (periplasm), encoded by WP_086508856.1 and WP_086509709.1 and WP_086509748.1 and C4S71_RS13665.
- Lactose [cytosol] + H+ [periplasm] -> H+ [cytosol] + Lactose [periplasm]. Lactose transport via proton aniport (periplasm), encoded by WP_086511076.1 or WP_086511476.1.
- H+ [periplasm] + Lactose [periplasm] <-> H+ [cytosol] + Lactose [cytosol]. Lactose transport via proton symport (periplasm), no gene assigned.
- ATP [cytosol] + H2O [cytosol] + L-Lysine [periplasm] -> ADP [cytosol] + H+ [cytosol] + L-Lysine [cytosol] + Phosphate [cytosol]. L-lysine transport via ABC system (periplasm) (EC 3.6.3.21), encoded by C4S71_RS06400 and C4S71_RS06410 and C4S71_RS06415 and WP_086508348.1.
- L-Lysine [cytosol] + H+ [periplasm] -> H+ [cytosol] + L-Lysine [periplasm]. L-lysine transport out via proton antiport (cytoplasm to periplasm), encoded by WP_086511468.1 or WP_086511964.1.

Subsystem: Transport, Inner Membrane